Organism: Triticum dicoccoides
Source: MapMan bin assignment (PLAZA 5.0)

Genes assigned to this bin (2):
- LOC119276605 (anoctamin-like protein Os01g0706700)
- TRIDC3AG037850

MapMan bin: Solute transport > channels > calcium-dependent anion channel (Ca-ClC)
Identifier: 24.3.14
Parent bin: Solute transport > channels
